# Stilbenoid, diarylheptanoid and gingerol biosynthesis - Zingiber officinale (ginger)
KEGG pathway zof00945
Organism: Zingiber officinale (ginger) (Eukaryotes > Plants > Monocots > Ginger family)
Genes are placed on KEGG's reference pathway by orthology. The organism may not use every step.
Class: Metabolism > Biosynthesis of other secondary metabolites

Stilbenoids are a group of phenolic compounds, biosynthetically interrelated through their common origin from a C6-C2-C6 intermediate, such as resveratol found in grapes. Stilbenoids can also exist as glycosides (e.g., piceid). Combretastatins are potentially useful stilbenoid natural products with known antitumor activity. Diarylheptanoid is a compound group having phenyl rings at 1,7 positions of n-heptane (C6-C7-C6), such as curcumin found in the ginger family. [6]-Gingerol is a major active component of ginger and has diverse pharmacologic effects.

## Reactions
* Cinnamoyl-CoA => p-Coumaroyl-CoA. Cinnamoyl-CoA + [Reduced NADPH---hemoprotein reductase] + Oxygen <=> p-Coumaroyl-CoA + [Oxidized NADPH---hemoprotein reductase] + H2O (R08815, EC 1.14.14.91). Catalysed by trans-cinnamate 4-monooxygenase: 121967555, 121988665, 121997591, 122016214, 122031866, 122034341, 122041523, 122046034, 122047857, 122052786.
* p-Coumaroyl-CoA => 4-Coumaroylshikimate. p-Coumaroyl-CoA + Shikimate <=> CoA + 4-Coumaroylshikimate (R02416, EC 2.3.1.133). Catalysed by shikimate O-hydroxycinnamoyltransferase: 121968169, 121968171, 121968176, 121968177, 122001509, 122040332, 122049698, 122051739, 122051740, 122051741, 122051744, 122051745, 122053667, 122053670, 122053672, 122054777, 122056267, 122056268, 122056270, 122056271.
* 4-Coumaroylshikimate => 5-O-Caffeoylshikimic acid. 4-Coumaroylshikimate + [Reduced NADPH---hemoprotein reductase] + Oxygen <=> 5-O-Caffeoylshikimic acid + [Oxidized NADPH---hemoprotein reductase] + H2O (R06582, EC 1.14.14.96). Catalysed by 5-O-(4-coumaroyl)-D-quinate 3'-monooxygenase: 121971833, 122002816, 122007084, 122030545.
* 5-O-Caffeoylshikimic acid => Caffeoyl-CoA. 5-O-Caffeoylshikimic acid + CoA <=> Caffeoyl-CoA + Shikimate (R07433, EC 2.3.1.133). Catalysed by shikimate O-hydroxycinnamoyltransferase: 121968169, 121968171, 121968176, 121968177, 122001509, 122040332, 122049698, 122051739, 122051740, 122051741, 122051744, 122051745, 122053667, 122053670, 122053672, 122054777, 122056267, 122056268, 122056270, 122056271.
* Caffeoyl-CoA => Feruloyl-CoA. S-Adenosyl-L-methionine + Caffeoyl-CoA <=> S-Adenosyl-L-homocysteine + Feruloyl-CoA (R01942, EC 2.1.1.104). Catalysed by caffeoyl-CoA O-methyltransferase: 121969176, 121974291, 121981392, 121981393, 121981395, 121985272.
* Feruloyl-CoA => Feruloyl-diketide-CoA. Feruloyl-CoA + Malonyl-CoA <=> Feruloyl-diketide-CoA + CoA + CO2 (R08806, EC 2.3.1.218). Catalysed by phenylpropanoylacetyl-CoA synthase: 121988370, 122021150, 122024688, 122038700, 122042917, 122047442.
* Feruloyl-diketide-CoA => Curcumin. Feruloyl-diketide-CoA + Feruloyl-CoA + H2O <=> Curcumin + 2 CoA + CO2 (R08810, EC 2.3.1.217). Catalysed by curcumin synthase: 122020719, 122021391, 122024435, 122025085.
* p-Coumaroyl-CoA => p-Coumaroyl quinic acid. p-Coumaroyl-CoA + Quinate <=> CoA + p-Coumaroyl quinic acid (R07432, EC 2.3.1.133). Catalysed by shikimate O-hydroxycinnamoyltransferase: 121968169, 121968171, 121968176, 121968177, 122001509, 122040332, 122049698, 122051739, 122051740, 122051741, 122051744, 122051745, 122053667, 122053670, 122053672, 122054777, 122056267, 122056268, 122056270, 122056271.
* p-Coumaroyl quinic acid => Chlorogenate. p-Coumaroyl quinic acid + [Reduced NADPH---hemoprotein reductase] + Oxygen <=> Chlorogenate + [Oxidized NADPH---hemoprotein reductase] + H2O (R04342, EC 1.14.14.96). Catalysed by 5-O-(4-coumaroyl)-D-quinate 3'-monooxygenase: 121971833, 122002816, 122007084, 122030545.
* Chlorogenate => Caffeoyl-CoA. Caffeoyl-CoA + Quinate <=> CoA + Chlorogenate (R01945, EC 2.3.1.133). Catalysed by shikimate O-hydroxycinnamoyltransferase: 121968169, 121968171, 121968176, 121968177, 122001509, 122040332, 122049698, 122051739, 122051740, 122051741, 122051744, 122051745, 122053667, 122053670, 122053672, 122054777, 122056267, 122056268, 122056270, 122056271.
* p-Coumaroyl-CoA => p-Coumaroyl-diketide-CoA. p-Coumaroyl-CoA + Malonyl-CoA <=> p-Coumaroyl-diketide-CoA + CoA + CO2 (R08805, EC 2.3.1.218). Catalysed by phenylpropanoylacetyl-CoA synthase: 121988370, 122021150, 122024688, 122038700, 122042917, 122047442.
* p-Coumaroyl-diketide-CoA => Demethoxycurcumin. p-Coumaroyl-diketide-CoA + Feruloyl-CoA + H2O <=> Demethoxycurcumin + 2 CoA + CO2 (R08808, EC 2.3.1.217). Catalysed by curcumin synthase: 122020719, 122021391, 122024435, 122025085.

## Compounds on the reference map, across all species
p-Coumaroyl-CoA; Caffeoyl-CoA; Feruloyl-CoA; Cinnamoyl-CoA; Chlorogenate; Pinosylvin; 4-Coumaroylshikimate; Resveratrol; Piceatannol; Pterostilbene; 5-O-Caffeoylshikimic acid; Curcumin; [6]-Gingerol; p-Coumaroyl quinic acid; p-Coumaroyl-diketide-CoA; Feruloyl-diketide-CoA; Demethoxycurcumin; Bisdemethoxycurcumin; 1-(4-Hydroxyphenyl)-1-decene-3,5-dione; 1-(3,4-Dihydroxyphenyl)-1-decene-3,5-dione; 1-Dehydro-[6]-gingerdione; 5-Hydroxy-1-(4-hydroxyphenyl)-3-decanone; 1-(3,4-Dihydroxyphenyl)-5-hydroxy-3-decanone; Curcumin monoglucoside; Curcumin diglucoside; 4'-O-Methyl-trans-resveratrol

## Related pathways
* Phenylpropanoid biosynthesis
